One subsystem of EMBL GEMs Sphingomonas haloaromaticamans P3, a genome-scale metabolic model of Sphingomonas haloaromaticamans P3: 9 reactions and 7 genes.
The model file names no subsystems; reactions are grouped by the subsystem or pathway that their identifiers have in BiGG, VMH, KEGG or MetaCyc, so a group may be only a fragment of its pathway.

1. Murein D,D-carboxypeptidase (murein5p3p) (periplasm), EC 3.4.16.4
   H2O + Two linked disacharide pentapeptide and tripeptide murein units (uncrosslinked, middle of chain) → D-Alanine + Two linked disacharide tetrapeptide and tripeptide murein units (uncrosslinked, middle of chain)  (periplasm)

2. Murein polymerizing transglycosylase
   2 Undecaprenyl-diphospho-N-acetylmuramoyl-(N-acetylglucosamine)-L-ala-D-glu-meso-2,6-diaminopimeloyl-D-ala-D-ala [cytosol] → 2 H+ [cytosol] + 2 Undecaprenyl diphosphate [cytosol] + Two linked disacharide pentapeptide murein units (uncrosslinked, middle of chain) [periplasm]
   Genes: WP_015458777.1 or WP_070934462.1 or WP_070935158.1 or WP_070936215.1 or (WP_015459757.1 and WP_070936215.1)

3. Murein crosslinking transpeptidase 1A:(A2pm->D-ala) (periplasm)
   Two linked disacharide pentapeptide murein units (uncrosslinked, middle of chain) → D-Alanine + Two disacharide linked murein units, pentapeptide crosslinked tetrapeptide (A2pm->D-ala) (middle of chain)  (periplasm)
   Genes: WP_084653427.1

4. Murein D,D-carboxypeptidase (murein5px4p) (periplasm), EC 3.4.16.4
   H2O + Two disacharide linked murein units, pentapeptide crosslinked tetrapeptide (A2pm->D-ala) (middle of chain) → D-Alanine + Two disacharide linked murein units, tetrapeptide corsslinked tetrapeptide (A2pm->D-ala) (middle of chain)  (periplasm)

5. Murein crosslinking transpeptidase 1B:(A2pm->A2pm) (periplasm)
   Two linked disacharide pentapeptide murein units (uncrosslinked, middle of chain) → D-Alanyl-D-alanine + Two disacharide linked murein units, pentapeptide corsslinked tripeptide (A2pm->A2pm) (middle of chain)  (periplasm)
   Genes: WP_084653427.1

6. Murein L,D-carboxypeptidase (murein5px3p) (periplasm), EC 3.4.17.13
   H2O + Two disacharide linked murein units, pentapeptide corsslinked tripeptide (A2pm->A2pm) (middle of chain) → D-Alanyl-D-alanine + Two disacharide linked murein units, tripeptide crosslinked tripeptide (A2pm->A2pm) (middle of chain)  (periplasm)

7. Murein polymerizing transglycosylase 2 (three linked units)
   Undecaprenyl-diphospho-N-acetylmuramoyl-(N-acetylglucosamine)-L-ala-D-glu-meso-2,6-diaminopimeloyl-D-ala-D-ala [cytosol] + Two linked disacharide pentapeptide murein units (uncrosslinked, middle of chain) [periplasm] → H+ [cytosol] + Undecaprenyl diphosphate [cytosol] + Three linked disacharide pentapeptide murein units (uncrosslinked, middle of chain) [periplasm]
   Genes: WP_070934044.1 or WP_070936215.1 or (WP_015459757.1 and WP_070936215.1)

8. Murein crosslinking transpeptidase 1A:(A2pm->D-ala) (periplasm)
   Three linked disacharide pentapeptide murein units (uncrosslinked, middle of chain) → 2 D-Alanine + Three disacharide linked murein units (pentapeptide crosslinked tetrapeptide (A2pm->D-ala) tetrapeptide corsslinked tetrapeptide (A2pm->D-ala)) (middle of chain)  (periplasm)
   Genes: WP_084653427.1

9. Murein D,D-carboxypeptidase (murein5px4px4p) (periplasm), EC 3.4.16.4
   H2O + Three disacharide linked murein units (pentapeptide crosslinked tetrapeptide (A2pm->D-ala) tetrapeptide corsslinked tetrapeptide (A2pm->D-ala)) (middle of chain) → D-Alanine + Three disacharide linked murein units (tetrapeptide crosslinked tetrapeptide (A2pm->D-ala) & tetrapeptide corsslinked tetrapeptide (A2pm->D-ala)) (middle of chain)  (periplasm)

Genes: WP_084653427.1, WP_015458777.1, WP_070934462.1, WP_070935158.1, WP_070936215.1, WP_015459757.1, WP_070934044.1

Subsystem: Murein Biosynthesis